Ascorbate and aldarate metabolism - Xenopus tropicalis (tropical clawed frog)
KEGG pathway xtr00053
Organism: Xenopus tropicalis (tropical clawed frog) (Eukaryotes > Animals > Amphibians > Anura)
Derived from the reference map by orthology, which does not show that the pathway is active here.
Class: Metabolism > Carbohydrate metabolism

## Ascorbate biosynthesis, animals, glucose-1P => ascorbate (module M00129, complete in this genome)
(1) D-Glucose 1-phosphate => UDP-glucose. UTP + D-Glucose 1-phosphate <=> Diphosphate + UDP-glucose (R00289, EC 2.7.7.9). Catalysed by UTP--glucose-1-phosphate uridylyltransferase: ugp2 (493237).
(2) UDP-glucose => UDP-glucuronate. UDP-glucose + H2O + 2 NAD+ <=> UDP-glucuronate + 2 NADH + 2 H+ (R00286, EC 1.1.1.22). Catalysed by UDPglucose 6-dehydrogenase: ugdh (541452), ugdhl (541453).
(3) UDP-glucuronate <=> beta-D-Glucuronoside. UDP-glucuronate + ROH <=> UDP + beta-D-Glucuronoside (R01383, EC 2.4.1.17). Catalysed by glucuronosyltransferase: ugt1a6 (100135191), ugt1a1 (100489505), 101731695, 116406461, ugt2a1 (447975).
(4) beta-D-Glucuronoside => D-Glucuronate. H2O + beta-D-Glucuronoside <=> D-Glucuronate + Alcohol (R01478, EC 3.2.1.31). Catalysed by beta-glucuronidase: gusb (100101670); klotho: kl (100490988).
(5) D-Glucuronate <=> L-Gulonate. L-Gulonate + NADP+ <=> D-Glucuronate + NADPH + H+ (R01481, EC 1.1.1.2). Catalysed by alcohol dehydrogenase (NADP+): akr1a1 (548891).
(6) L-Gulonate <=> L-Gulono-1,4-lactone. L-Gulono-1,4-lactone + H2O <=> L-Gulonate (R02933, EC 3.1.1.17). Catalysed by gluconolactonase: rgn (448549).
(7) L-Gulono-1,4-lactone => Ascorbate. L-Gulono-1,4-lactone + Oxygen <=> L-xylo-Hexulonolactone + Hydrogen peroxide (R03184, EC 1.1.3.8). Catalysed by L-gulonolactone oxidase: 101733882. Then: Ascorbate <=> L-xylo-Hexulonolactone (R00647). Non-enzymatic. Alternatively: L-Gulono-1,4-lactone + Oxygen <=> Ascorbate + Hydrogen peroxide (R10053, EC 1.1.3.8). Catalysed by L-gulonolactone oxidase: 101733882.

## UDP-GlcA biosynthesis, myo-inositol => GlcA => UDP-GlcA (module M00994, partly present)
(1) myo-Inositol => D-Glucuronate. myo-Inositol + Oxygen <=> D-Glucuronate + H2O (R01184, EC 1.13.99.1). Catalysed by inositol oxygenase: miox (496668).
(2) D-Glucuronate <=> D-Glucuronate 1-phosphate. ATP + D-Glucuronate <=> ADP + D-Glucuronate 1-phosphate (R01476, EC 2.7.1.43). Catalysed by glucuronokinase: XB5896631 (100127873).
(3) D-Glucuronate 1-phosphate => UDP-glucuronate. Reaction R01381. No gene is listed for this step.

## Further reactions
  L-Galactose => L-Galactono-1,4-lactone. L-Galactose + NAD+ <=> L-Galactono-1,4-lactone + NADH + H+ (R07675, EC 1.1.1.122). Catalysed by D-threo-aldose 1-dehydrogenase: hsd17b14 (100498205).
  UDP-glucuronate => D-Glucuronate. UDP-glucuronate + H2O <=> UDP + D-Glucuronate (R08615, EC 2.4.1.17). Catalysed by glucuronosyltransferase: ugt1a6, ugt1a1, 101731695, 116406461, ugt2a1.
  D-Glucuronolactone <=> D-Glucarate. D-Glucuronolactone + NAD+ + 2 H2O <=> D-Glucarate + NADH + H+ (R02957, EC 1.2.1.3). Catalysed by aldehyde dehydrogenase (NAD+): aldh1b1 (100498540), aldh2 (448267), aldh3a2 (549291), aldh16a1 (733905); aldehyde dehydrogenase family 9 member A1: aldh9a1 (448752); aldehyde dehydrogenase family 7 member A1: aldh7a1 (549131).
  2,5-Dioxopentanoate <=> 2-Oxoglutarate. 2,5-Dioxopentanoate + NADP+ + H2O <=> 2-Oxoglutarate + NADPH + H+ (R00264, EC 1.2.1.3). Catalysed by aldehyde dehydrogenase (NAD+): aldh1b1, aldh2, aldh3a2, aldh16a1.

## Modules complete in this genome
  Ascorbate biosynthesis, animals, glucose-1P => ascorbate (M00129)
